# Photosynthesis > photophosphorylation > photosystem II

Organism: Oryza brachyantha
Source: MapMan bin assignment (PLAZA 5.0)

Photosynthesis > photophosphorylation > photosystem II > LHC-II complex (9):
- LOC102700159 (chlorophyll a-b binding protein CP29.1, chloroplastic-like)
- LOC102701560 (chlorophyll a-b binding protein of LHCII type III, chloroplastic)
- LOC102702313 (chlorophyll a-b binding protein 7, chloroplastic)
- LOC102707620 (chlorophyll a-b binding protein CP26, chloroplastic)
- LOC102722455 (chlorophyll a-b binding protein, chloroplastic)
- OB01G31290
- OB01G38110
- OB04G22050
- OB09G14300

Photosynthesis > photophosphorylation > photosystem II > PS-II complex (10):
- OB02G27280
- LOC102716545 (photosystem II reaction center W protein, chloroplastic)
- OB07G23580
- OB09G15620
- LOC102710247 (oxygen-evolving enhancer protein 1, chloroplastic)
- LOC102705826 (photosystem II 10 kDa polypeptide, chloroplastic-like)
- OB07G12080
- OB07G31420
- OB05G29820
- LOC102715778 (photosystem II 10 kDa polypeptide, chloroplastic)

Photosynthesis > photophosphorylation > photosystem II > assembly (32):
- LOC102700443 (protein THYLAKOID FORMATION1, chloroplastic)
- LOC102700580 (thioredoxin M5, chloroplastic)
- LOC102700957 (sec-independent protein translocase protein TATB, chloroplastic-like)
- LOC102703396 (light-harvesting complex-like protein OHP1, chloroplastic)
- LOC102703438 (uncharacterized LOC102703438)
- LOC102704069 (protein PAM68, chloroplastic-like)
- LOC102707939 (thiol-disulfide oxidoreductase LTO1)
- LOC102714620 (protein LOW PSII ACCUMULATION 2, chloroplastic)
- LOC102718972 (protein LOW PHOTOSYNTHETIC EFFICIENCY 1, chloroplastic-like)
- LOC102719764 (thioredoxin M2, chloroplastic)
- LOC102722320 (rubredoxin)
- OB01G24870
- OB01G30810
- OB01G48960
- OB01G52490
- OB02G11080
- OB02G11980
- OB02G12800
- OB02G22730
- OB02G32850
- OB03G26020
- OB04G20120
- OB05G11510
- OB05G23680
- OB06G10150
- OB06G22330
- OB06G34440
- OB06G35980
- OB07G20760
- OB08G29970
- OB09G19330
- OB10G23800

Photosynthesis > photophosphorylation > photosystem II > repair and reassembly cycle (9):
LOC102702172, LOC102706486, LOC102706852, LOC102715278, LOC102719509, OB02G28060, OB02G30370, OB06G35700, OB07G13450

Photosynthesis > photophosphorylation > photosystem II > photosynthetic acclimation (35):
OB03G27460, OB02G31010, LOC102708990, OB10G24060, OB02G40290, OB04G21500, LOC102701537, LOC102706497, OB08G23020, LOC102722575, OB03G37630, OB01G47390, LOC102718931, OB03G27250, OB08G11540, OB10G13370, OB06G17030, OB03G24830, OB01G29030, LOC102704577, LOC102717842, LOC102700057, OB06G34480, LOC102707432, OB07G19870,
OB06G19310, LOC102700946, LOC102711321, LOC102720296, LOC102701448, OB08G20560, LOC102703435, OB09G19790, OB06G23310, LOC102708144

Identifier: 1.1.1
Parent bin: Photosynthesis > photophosphorylation
Child terms with annotated genes: Photosynthesis > photophosphorylation > photosystem II > LHC-II complex (9); Photosynthesis > photophosphorylation > photosystem II > PS-II complex (10); Photosynthesis > photophosphorylation > photosystem II > assembly (32); Photosynthesis > photophosphorylation > photosystem II > repair and reassembly cycle (9); Photosynthesis > photophosphorylation > photosystem II > photosynthetic acclimation (35)
